Organism: Acer truncatum
Source: MapMan bin assignment (PLAZA 5.0)

Genes assigned to this bin (1):
- Atru.chr3.3040

MapMan bin: Photosynthesis > photophosphorylation > chlororespiration > NADH dehydrogenase-like (NDH) complex > assembly and maintenance > assembly factor (CRR42)
Identifier: 1.1.8.1.6.9
Parent bin: Photosynthesis > photophosphorylation > chlororespiration > NADH dehydrogenase-like (NDH) complex > assembly and maintenance
